Organism: Scophthalmus maximus. Proteins placed by automatic annotation (unreviewed entries).

Member: 3-hydroxyisobutyrate dehydrogenase (EC 1.1.1.31). Genes: SMAX5B_012048 (A0A2U9AYG6), SMAX5B_009621 (A0A2U9CZC6)
  3-hydroxy-2-methylpropanoate + NAD(+) = 2-methyl-3-oxopropanoate + NADH + H(+) [RHEA:17681]
Member: 3-hydroxyisobutyryl-CoA hydrolase (EC 3.1.2.4). Genes: SMAX5B_007126 (A0A2U9C7Q2)
  3-hydroxy-2-methylpropanoyl-CoA + H2O = 3-hydroxy-2-methylpropanoate + CoA + H(+) [RHEA:20888]
Other members. Genes: SMAX5B_012048 (A0A2U9AYJ6)

Pathway: L-valine degradation (amino-acid degradation) in Scophthalmus maximus.
